# DNA damage response > nucleotide excision repair (NER) > DNA repair endonuclease (XPG)

Organism: Zea mays
Source: MapMan bin assignment (PLAZA 5.0)

Genes assigned to this bin (1):
- LOC103632168 (DNA repair protein UVH3)

Identifier: 14.6.5
Parent bin: DNA damage response > nucleotide excision repair (NER)
